Organism: Vanilla planifolia
Source: MapMan bin assignment (PLAZA 5.0)

Genes assigned to this bin (1):
- HPP92_009229

MapMan bin: RNA biosynthesis > RNA polymerase II-dependent transcription > transcription co-activation > MEDIATOR complex > head module > component MED20
Identifier: 15.3.4.4.1.7
Parent bin: RNA biosynthesis > RNA polymerase II-dependent transcription > transcription co-activation > MEDIATOR complex > head module
